Heme A biosynthesis in Roseovarius mucosus

Class: Porphyrin-containing compound metabolism. Proteins placed by automatic annotation (unreviewed entries).

Sub-pathway: heme A from heme O
Step 1 of 1: heme a synthase (EC 1.17.99.9). Genes: ctaA (ROSMUCSMR3_00718, A0A1V0RKB8)
  Fe(II)-heme o + 2 A + H2O = Fe(II)-heme a + 2 AH2 [RHEA:63388]
